# LOC107053766
Organism: Gallus gallus

Receptors in cell-cell communication lists:
ITGB1 (Integrin beta-1): listed by ConnectomeDB2025; inferred from the human pair; PMID 9501082